Organism: Homo sapiens
Modification: phosphorylation
Evidence: text mining, prediction, high-throughput screens or automatic expansion of pathway diagrams; not curated as such by hand; the effect may be indirect

Proteins and sites reported downstream:
GSK3B: Ser9 [REACH; PMID 28614631]

Upstream protein: TRPM4
Protein name: Transient receptor potential cation channel subfamily M member 4